Myo-inositol biosynthesis in Aspergillus tanneri

Class: Polyol metabolism. Proteins placed by automatic annotation (unreviewed entries).

Sub-pathway: myo-inositol from D-glucose 6-phosphate
Step 1 of 2: inositol-3-phosphate synthase (EC 5.5.1.4). Genes: EYZ11_000249 (A0A4S3JXW6)
  D-glucose 6-phosphate = 1D-myo-inositol 3-phosphate [RHEA:10716]
Step 2 of 2: inositol-phosphate phosphatase (EC 3.1.3.25). Genes: EYZ11_001771 (A0A4S3JSN0)
  a myo-inositol phosphate + H2O = myo-inositol + phosphate [RHEA:24056]

Not placed at a step:
Other members. Genes: EYZ11_004651 (A0A4S3JK81)
